EMBL GEMs Methylacidiphilum infernorum V4: Aromatic Compound degradation
Organism: Methylacidiphilum infernorum V4
7 reactions.
The model file names no subsystems; reactions are grouped by the subsystem or pathway that their identifiers have in BiGG, VMH, KEGG or MetaCyc, so a group may be only a fragment of its pathway.

1. Benzoate CoA ligase, EC 6.2.1.25
   ATP + CoA + 4 H+ + Benzoate → AMP + Diphosphate + Benzoyl-CoA  (cytosol)

2. Benzoylsuccinyl-CoA thiolase
   CoA + 4 H+ + O-Succinylbenzoyl-CoA ⇌ Succinyl-CoA + Benzoyl-CoA  (cytosol)

3. Benzylsuccinate CoA-transferase, EC 2.8.3.15
   Succinyl-CoA + Benzylsuccinate ⇌ Succinate + Benzylsuccinyl-CoA  (cytosol)

4. Benzylsuccinyl-CoA dehydrogenase
   FADH2 + E-Phenylitaconyl-CoA → FAD + Benzylsuccinyl-CoA  (cytosol)

5. Benzylsuccinate synthase, EC 4.1.99.11
   Fumarate + Toluene ⇌ Benzylsuccinate  (cytosol)

6. Phenylitaconyl-CoA hydratase, EC 4.2.1.-
   H2O + E-Phenylitaconyl-CoA ⇌ (Hydroxymethylphenyl)succinyl-CoA  (cytosol)

7. 2-[hydroxy(phenyl)methyl]-succinyl-CoA dehydrogenase
   NAD+ + (Hydroxymethylphenyl)succinyl-CoA ⇌ H+ + NADH + O-Succinylbenzoyl-CoA  (cytosol)